Organism: Magnolia biondii
Source: MapMan bin assignment (PLAZA 5.0)

Genes assigned to this bin (4):
MBI02_g15392_MAGBIO, MBI05_g29538_MAGBIO, MBI06_g36469_MAGBIO, MBI08_g26556_MAGBIO

MapMan bin: RNA biosynthesis > transcriptional regulation > NIN-like  transcription factor superfamily > transcription factor (RKD)
Identifier: 15.5.6.1
Parent bin: RNA biosynthesis > transcriptional regulation > NIN-like  transcription factor superfamily
